Carbohydrate-active enzymes of one genome, by CAZy family (locus or protein name [GenBank protein]).
Glycoside Hydrolases (GH) in 45 proteins; GlycosylTransferases (GT) in 55 proteins; Carbohydrate Esterases (CE) in 6 proteins; Carbohydrate-Binding Modules (CBM) in 6 proteins

GH1 (1): AB7532_26265 [XZB59959.1]
GH3 (2): AB7532_05145 [XZB55962.1]; AB7532_19525 (NagZ) [XZB58682.1]
GH5 (1): AB7532_32810 [XZB61199.1]
GH10 (1): AB7532_06925 [XZB56298.1]
GH12 (2): AB7532_07485 [XZB56403.1]; AB7532_07600 [XZB56425.1]
GH13 (5): AB7532_34600 [XZB61537.1]; AB7532_28770 [XZB60431.1]; AB7532_28775 (TreS) [XZB60432.1]; AB7532_34595 [XZB61536.1]; AB7532_28795 (TreY) [XZB60436.1]
GH15 (1): AB7532_28760 [XZB60429.1]
GH16 (1): AB7532_04350 [XZB55814.1]
GH17 (1): AB7532_19065 [XZB58594.1]
GH17+GT2 (1): AB7532_19075 [XZB58596.1]
GH23 (8): AB7532_07645 [XZB56434.1]; AB7532_21295 [XZB61754.1]; AB7532_22640 [XZB59263.1]; AB7532_20980 [XZB58951.1]; AB7532_09585 [XZB56801.1]; AB7532_28215 [XZB60328.1]; AB7532_25690 (fragment) [XZB59849.1]; AB7532_19620 [XZB58699.1]
GH51 (1): AB7532_13150 (ArfA) [XZB57473.1]
GH77 (1): AB7532_28765 (MalQ) [XZB60430.1]
GH102 (1): AB7532_00975 (MltA) [XZB55170.1]
GH103 (7): AB7532_06085 [XZB61618.1]; AB7532_31405 [XZB61819.1]; AB7532_07935 [XZB56490.1]; AB7532_28395 [XZB60363.1]; AB7532_17210 [XZB58240.1]; AB7532_14090 [XZB57645.1]; AB7532_19400 [XZB58657.1]
GH130 (1): AB7532_21315 [XZB59012.1]
GH172 (1): AB7532_14070 [XZB57642.1]
GH176 (1): AB7532_09880 [XZB56856.1]
GHnc (4): AB7532_29395 [XZB60555.1]; AB7532_25310 [XZB59774.1]; AB7532_06705 [XZB56257.1]; AB7532_06235 [XZB56169.1]
GT1 (3): AB7532_07555 (fragment) [XZB56416.1]; AB7532_12805 [XZB57406.1]; AB7532_07560 (fragment) [XZB56417.1]
GT2 (13): AB7532_23345 [XZB59395.1]; AB7532_25080 [XZB59729.1]; AB7532_17655 [XZB58323.1]; AB7532_34200 [XZB61460.1]; AB7532_25315 [XZB59775.1]; AB7532_05350 [XZB56003.1]; AB7532_34205 [XZB61461.1]; AB7532_08015 [XZB56505.1]; AB7532_24945 [XZB59703.1]; AB7532_05355 [XZB56004.1]; AB7532_30150 [XZB60699.1]; AB7532_25070 [XZB59728.1]; AB7532_24610 [XZB59639.1]
GT4 (14): AB7532_21320 [XZB59013.1]; AB7532_25170 [XZB59746.1]; AB7532_24695 [XZB59655.1]; AB7532_24575 [XZB59632.1]; AB7532_07500 [XZB56406.1]; AB7532_16840 [XZB58168.1]; AB7532_20565 [XZB58873.1]; AB7532_09870 [XZB56854.1]; AB7532_07540 [XZB56413.1]; AB7532_24735 [XZB59662.1]; AB7532_07545 [XZB56414.1]; AB7532_28140 [XZB60313.1]; AB7532_16830 [XZB58166.1]; AB7532_12840 [XZB57413.1]
GT5 (2): AB7532_09970 (GlgA) [XZB56871.1]; AB7532_27120 (GlgA) [XZB60120.1]
GT9 (1): AB7532_24720 (WaaF) [XZB59660.1]
GT19 (1): AB7532_19890 (LpxB) [XZB58748.1]
GT20 (1): AB7532_02610 [XZB61596.1]
GT26 (2): AB7532_07550 [XZB56415.1]; AB7532_05335 [XZB56000.1]
GT28 (1): AB7532_27930 (MurG) [XZB60274.1]
GT30 (1): AB7532_30085 [XZB60687.1]
GT32 (1): AB7532_01735 [XZB55315.1]
GT35 (1): AB7532_03390 [XZB55626.1]
GT39 (1): AB7532_07780 [XZB56460.1]
GT51 (6): AB7532_34555 [XZB61528.1]; AB7532_16795 [XZB58159.1]; AB7532_10895 [XZB57046.1]; AB7532_11660 [XZB57190.1]; AB7532_34365 (MtgA) [XZB61493.1]; AB7532_17640 (PbpC) [XZB58320.1]
GT119 (1): AB7532_27935 (FtsW) [XZB60275.1]
GT121 (1): AB7532_24705 [XZB59657.1]
GT133 (1): AB7532_25130 [XZB59739.1]
GTnc (3): AB7532_07505 [XZB56407.1]; AB7532_08340 [XZB56566.1]; AB7532_25065 [XZB59727.1]
CE4 (5): AB7532_16025 [XZB58016.1]; AB7532_01390 [XZB55247.1]; AB7532_21485 [XZB59044.1]; AB7532_21490 [XZB59045.1]; AB7532_26195 (PuuE) [XZB59946.1]
CE11 (1): AB7532_27895 (LpxC) [XZB60268.1]
CBM48+GH13 (4): AB7532_28790 (TreZ) [XZB60435.1]; AB7532_28780 (GlgB) [XZB60433.1]; AB7532_28785 (GlgX) [XZB60434.1]; AB7532_10850 (GlgX) [XZB57037.1]
CBM50 (1): AB7532_02465 [XZB55454.1]
CBM50+CBM50 (1): AB7532_19470 [XZB58671.1]

This is Bradyrhizobium sp. 930_D9_N1_4.